FAD biosynthesis in Psychrobacter piscatorii

Class: Cofactor biosynthesis. Proteins placed by automatic annotation (unreviewed entries).

Sub-pathway: FAD from FMN
Step 1 of 1: FAD synthase (EC 2.7.7.2); riboflavin kinase (EC 2.7.1.26). Genes: AS194_01190 (A0A0T6DSD8)
  FMN + ATP + H(+) = FAD + diphosphate [RHEA:17237]
  riboflavin + ATP = FMN + ADP + H(+) [RHEA:14357]
